# Iqcb1
Organism: Rattus norvegicus (translated from human by orthology)
Identifier: A0A8I5ZLP5

Regulation collected from pathway and interaction resources:
Marchf7 (E3 ubiquitin-protein ligase MARCHF7) inhibits Iqcb1 [SIGNOR; PMID 28498859]
Signalling regulators without a cited paper, each inhibits Iqcb1: A6JAL2, A6JAL5, ENSRNOG00000069479, Klk1b3, Klk1c12, Klk1c2, Klk1c3, Klk1c4, Klk1c6, Klk1c9, Klk5l1 [Wang]
Binding partners, no direction known: A0A8I6B409 [HINT, HPRD, IntAct, Lit-BM-17; PMID 15723066, 21565611, 21602787, 23446637, 33961781, 35271311, 27173435]; Calm1 [HINT, HPRD, IntAct, Lit-BM-17; PMID 15723066, 21565611, 21602787, 23446637, 33961781, 35271311, 27173435]; Calm2 [HINT, HPRD, IntAct, Lit-BM-17; PMID 15723066, 21565611, 21602787, 23446637, 33961781, 35271311, 27173435]; Calm2-ps2 [HINT, HPRD, IntAct, Lit-BM-17; PMID 15723066, 21565611, 21602787, 23446637, 33961781, 35271311, 27173435]; Cep290 [HINT, IntAct; PMID 18723859, 21565611, 23446637, 25552655, 26638075, 33961781]